Cholesterol biosynthesis in Macaca nemestrina

Class: Steroid biosynthesis. Proteins placed by automatic annotation (unreviewed entries).

Member: Delta(14)-sterol reductase (EC 1.3.1.70). Genes: ENSMNEG00000008692.1 (A0A2K6ARY8)
  4,4-dimethyl-5alpha-cholesta-8,24-dien-3beta-ol + NADP(+) = 4,4-dimethyl-5alpha-cholesta-8,14,24-trien-3beta-ol + NADPH + H(+) [RHEA:18561]
  4,4-dimethyl-8,14-cholestadien-3beta-ol + NADPH + H(+) = 4,4-dimethyl-5alpha-cholest-8-en-3beta-ol + NADP(+) [RHEA:46812]
  5alpha-cholest-8,14-dien-3beta-ol + NADPH + H(+) = 5alpha-cholest-8-en-3beta-ol + NADP(+) [RHEA:46456]
Member: diphosphomevalonate decarboxylase (EC 4.1.1.33). Genes: ENSMNEG00000039710.1 (A0A2K6DA95)
  (R)-5-diphosphomevalonate + ATP = isopentenyl diphosphate + ADP + CO2 + phosphate [RHEA:23732]
Member: 7-dehydrocholesterol reductase (EC 1.3.1.21); cholesterol-5,6-oxide hydrolase (EC 3.3.2.11). Genes: ENSMNEG00000043442.1 (A0A2K6DZ57)
  cholesterol + NADP(+) = 7-dehydrocholesterol + NADPH + H(+) [RHEA:23984]
  7-dehydrodesmosterol + NADPH + H(+) = desmosterol + NADP(+) [RHEA:46740]
  5,6alpha-epoxy-5alpha-cholestan-3beta-ol + H2O = 5alpha-cholestane-3beta,5,6beta-triol [RHEA:11964]
  5,6beta-epoxy-5beta-cholestan-3beta-ol + H2O = 5alpha-cholestane-3beta,5,6beta-triol [RHEA:15113]
Member: Delta(14)-sterol reductase (EC 1.3.1.70). Genes: ENSMNEG00000036835.1 (A0A2K6CT39)
  4,4-dimethyl-8,14-cholestadien-3beta-ol + NADPH + H(+) = 4,4-dimethyl-5alpha-cholest-8-en-3beta-ol + NADP(+) [RHEA:46812]
  4,4-dimethyl-5alpha-cholesta-8,24-dien-3beta-ol + NADP(+) = 4,4-dimethyl-5alpha-cholesta-8,14,24-trien-3beta-ol + NADPH + H(+) [RHEA:18561]
  5alpha-cholest-8,14-dien-3beta-ol + NADPH + H(+) = 5alpha-cholest-8-en-3beta-ol + NADP(+) [RHEA:46456]
Member: Delta(14)-sterol reductase (EC 1.3.1.70). Genes: ENSMNEG00000036835.1 (A0A2K6CT75)
  4,4-dimethyl-8,14-cholestadien-3beta-ol + NADPH + H(+) = 4,4-dimethyl-5alpha-cholest-8-en-3beta-ol + NADP(+) [RHEA:46812]
  5alpha-cholest-8,14-dien-3beta-ol + NADPH + H(+) = 5alpha-cholest-8-en-3beta-ol + NADP(+) [RHEA:46456]
  4,4-dimethyl-5alpha-cholesta-8,24-dien-3beta-ol + NADP(+) = 4,4-dimethyl-5alpha-cholesta-8,14,24-trien-3beta-ol + NADPH + H(+) [RHEA:18561]
